Tetrahydrofolate biosynthesis in Paenibacillus silvestris

Class: Cofactor biosynthesis. Proteins placed by automatic annotation (unreviewed entries).

Sub-pathway: 2-amino-4-hydroxy-6-hydroxymethyl-7,8-dihydropteridine diphosphate from 7,8-dihydroneopterin triphosphate
Step 3 of 4: dihydroneopterin aldolase (EC 4.1.2.25). Genes: folB (GQF01_14960, A0A6L8UYX3)
  7,8-dihydroneopterin = 6-hydroxymethyl-7,8-dihydropterin + glycolaldehyde [RHEA:10540]
Step 4 of 4: 2-amino-4-hydroxy-6-hydroxymethyldihydropteridine diphosphokinase (EC 2.7.6.3). Genes: folK (GQF01_14955, A0A6L8V138)
  6-hydroxymethyl-7,8-dihydropterin + ATP = (7,8-dihydropterin-6-yl)methyl diphosphate + AMP + H(+) [RHEA:11412]

Sub-pathway: 7,8-dihydrofolate from 2-amino-4-hydroxy-6-hydroxymethyl-7,8-dihydropteridine diphosphate and 4-aminobenzoate
Step 1 of 2: dihydropteroate synthase (EC 2.5.1.15). Genes: folP (GQF01_14965, A0A6L8UZR0)
  (7,8-dihydropterin-6-yl)methyl diphosphate + 4-aminobenzoate = 7,8-dihydropteroate + diphosphate [RHEA:19949]

Sub-pathway: 5,6,7,8-tetrahydrofolate from 7,8-dihydrofolate
Step 1 of 1: dihydrofolate reductase (EC 1.5.1.3). Genes: GQF01_21350 (A0A6L8V2H5)
  (6S)-5,6,7,8-tetrahydrofolate + NADP(+) = 7,8-dihydrofolate + NADPH + H(+) [RHEA:15009]
